# Prkx
Organism: Mus musculus (translated from human by orthology)
Identifier: Q922R0
Protein name: cAMP-dependent protein kinase catalytic subunit PRKX

Regulation collected from pathway and interaction resources:
1. Camp (Cathelicidin antimicrobial peptide) acts on Prkx [TCRcuration; PMID 15539636, 16460834, 23109003, 7935349]
2. Signalling regulators without a cited paper, each activates Prkx: Adcy1, Adcy2, Adcy4, Adcy5, Adcy6, Adcy7, Adcy8, Adcy9 [Wang]
3. Signalling regulators without a cited paper, each acts on Prkx: Prkx [iPTMnet]
4. Ar (Androgen receptor) regulates transcription of Prkx [HTRIdb; PMID 20610535]
5. Foxp3 (Forkhead box protein P3) regulates transcription of Prkx [HTRIdb; PMID 20554955]
6. Binding partners, no direction known: Hsp90ab1 [HINT, IntAct, Lit-BM-17; PMID 32707033, 22939624]